MapMan bin: Lipid metabolism > phytosterol biosynthesis > phytosterol C4-demethylation complex > scaffold protein component ERG28
Species: Ananas comosus
Database: MapMan bin assignment (PLAZA 5.0)
Identifier: 5.5.2.5
Parent bin: Lipid metabolism > phytosterol biosynthesis > phytosterol C4-demethylation complex

Genes assigned to this bin (1):
- Aco002251
